Organism: Brucella gallinifaecis. Proteins placed by automatic annotation (unreviewed entries).

Sub-pathway: L-histidine from 5-phospho-alpha-D-ribose 1-diphosphate
Step 1 of 9: ATP phosphoribosyltransferase (EC 2.4.2.17). Genes: hisG (FHY56_12950, A0A502BLD4)
  1-(5-phospho-beta-D-ribosyl)-ATP + diphosphate = 5-phospho-alpha-D-ribose 1-diphosphate + ATP [RHEA:18473]
Step 2 of 9: phosphoribosyl-ATP diphosphatase (EC 3.6.1.31). Genes: hisE (FHY56_15615, A0A502BLN1)
  1-(5-phospho-beta-D-ribosyl)-ATP + H2O = 1-(5-phospho-beta-D-ribosyl)-5'-AMP + diphosphate + H(+) [RHEA:22828]
Step 3 of 9: phosphoribosyl-AMP cyclohydrolase (EC 3.5.4.19); phosphoribosyl-ATP diphosphatase (EC 3.6.1.31). Genes: hisI (FHY56_07910, A0A502BS74)
  1-(5-phospho-beta-D-ribosyl)-5'-AMP + H2O = 1-(5-phospho-beta-D-ribosyl)-5-[(5-phospho-beta-D-ribosylamino)methylideneamino]imidazole-4-carboxamide [RHEA:20049]
  1-(5-phospho-beta-D-ribosyl)-ATP + H2O = 1-(5-phospho-beta-D-ribosyl)-5'-AMP + diphosphate + H(+) [RHEA:22828]
Step 4 of 9: 1-(5-phosphoribosyl)-5-[(5-phosphoribosylamino)methylideneamino]imidazole-4-carboxamide isomerase (EC 5.3.1.16). Genes: hisA (FHY56_15605, A0A502BJG5)
  1-(5-phospho-beta-D-ribosyl)-5-[(5-phospho-beta-D-ribosylamino)methylideneamino]imidazole-4-carboxamide = 5-[(5-phospho-1-deoxy-D-ribulos-1-ylimino)methylamino]-1-(5-phospho-beta-D-ribosyl)imidazole-4-carboxamide [RHEA:15469]
Step 5 of 9: imidazole glycerol-phosphate synthase (EC 4.3.2.10). Genes: hisF (FHY56_15610, A0A502BJ87)
  5-[(5-phospho-1-deoxy-D-ribulos-1-ylimino)methylamino]-1-(5-phospho-beta-D-ribosyl)imidazole-4-carboxamide + L-glutamine = D-erythro-1-(imidazol-4-yl)glycerol 3-phosphate + 5-amino-1-(5-phospho-beta-D-ribosyl)imidazole-4-carboxamide + L-glutamate + H(+) [RHEA:24793]
Step 5 of 9: imidazole glycerol-phosphate synthase (EC 4.3.2.10); glutaminase (EC 3.5.1.2). Genes: hisH (FHY56_15600, A0A502BMB3)
  5-[(5-phospho-1-deoxy-D-ribulos-1-ylimino)methylamino]-1-(5-phospho-beta-D-ribosyl)imidazole-4-carboxamide + L-glutamine = D-erythro-1-(imidazol-4-yl)glycerol 3-phosphate + 5-amino-1-(5-phospho-beta-D-ribosyl)imidazole-4-carboxamide + L-glutamate + H(+) [RHEA:24793]
  L-glutamine + H2O = L-glutamate + NH4(+) [RHEA:15889]
Step 6 of 9: imidazoleglycerol-phosphate dehydratase (EC 4.2.1.19). Genes: hisB (FHY56_15590, A0A502BKN5)
  D-erythro-1-(imidazol-4-yl)glycerol 3-phosphate = 3-(imidazol-4-yl)-2-oxopropyl phosphate + H2O [RHEA:11040]
Step 7 of 9: histidinol-phosphate transaminase (EC 2.6.1.9). Genes: hisC (FHY56_12270, A0A502BLT0)
  L-histidinol phosphate + 2-oxoglutarate = 3-(imidazol-4-yl)-2-oxopropyl phosphate + L-glutamate [RHEA:23744]
Step 8 of 9: histidinol-phosphatase (EC 3.1.3.15). Genes: hisN (FHY56_02130, A0A502BRF2)
  L-histidinol phosphate + H2O = L-histidinol + phosphate [RHEA:14465]
Step 9 of 9: histidinol dehydrogenase (EC 1.1.1.23). Genes: hisD (FHY56_09890, A0A502BRA0)
  L-histidinol + 2 NAD(+) + H2O = L-histidine + 2 NADH + 3 H(+) [RHEA:20641]

Not placed at a step:
Other members. Genes: hisZ (FHY56_12945, A0A502BMW6)

Pathway: L-histidine biosynthesis (amino-acid biosynthesis) in Brucella gallinifaecis.
